A KEGG organism pathway
Organism: Collinsella aerofaciens (Prokaryotes > Bacteria > Actinomycetota > Collinsella)
The steps and any description are KEGG's general ones. This genome's genes are matched to them by orthology.

Reaction sequence 1
Step 1: D-Galactose <=> alpha-D-Galactose (R10619, EC 5.1.3.3). Catalysed by aldose 1-epimerase: CSV91_06225.
Step 2: alpha-D-Galactose => alpha-D-Galactose 1-phosphate. ATP + alpha-D-Galactose <=> ADP + alpha-D-Galactose 1-phosphate (R01092, EC 2.7.1.6). Catalysed by galactokinase: CSV91_06150.
Step 3: alpha-D-Galactose 1-phosphate + UDP-glucose <=> UDP-alpha-D-galactose + D-Glucose 1-phosphate. UDP-glucose + alpha-D-Galactose 1-phosphate <=> D-Glucose 1-phosphate + UDP-alpha-D-galactose (R00955, EC 2.7.7.12). Catalysed by UDPglucose--hexose-1-phosphate uridylyltransferase: CSV91_06155.
Step 4: UDP-alpha-D-galactose <=> UDP-glucose. UDP-glucose <=> UDP-alpha-D-galactose (R00291, EC 5.1.3.2). Catalysed by UDP-glucose 4-epimerase: galE (CSV91_06785).

Further reactions
* UDP-alpha-D-galactose <=> UDP-alpha-D-galactofuranose (R00505, EC 5.4.99.9). Catalysed by UDP-galactopyranose mutase: glf (CSV91_01425).
* D-Tagatose 6-phosphate <=> D-Tagatose 1,6-bisphosphate. D-Tagatose 6-phosphate + ATP <=> D-Tagatose 1,6-bisphosphate + ADP (R03236, EC 2.7.1.11, 2.7.1.144). Catalysed by tagatose 6-phosphate kinase: CSV91_06160, CSV91_06240; 6-phosphofructokinase 2: CSV91_02575; ATP-dependent phosphofructokinase / diphosphate-dependent phosphofructokinase: CSV91_05915.
* D-Tagatose 1,6-bisphosphate <=> Glycerone phosphate + D-Glyceraldehyde 3-phosphate (R01069, EC 4.1.2.40). Catalysed by tagatose 1,6-diphosphate aldolase GatY/KbaY: kbaY (CSV91_06130).
* D-Tagatose 6-phosphate <=> D-Tagatose 1,6-bisphosphate. CTP + D-Tagatose 6-phosphate <=> CDP + D-Tagatose 1,6-bisphosphate (R03237, EC 2.7.1.11). Catalysed by 6-phosphofructokinase 2: CSV91_02575.
* D-Tagatose 6-phosphate <=> D-Tagatose 1,6-bisphosphate. UTP + D-Tagatose 6-phosphate <=> UDP + D-Tagatose 1,6-bisphosphate (R03238, EC 2.7.1.11). Catalysed by 6-phosphofructokinase 2: CSV91_02575.
* D-Tagatose 6-phosphate <=> D-Tagatose 1,6-bisphosphate. ITP + D-Tagatose 6-phosphate <=> IDP + D-Tagatose 1,6-bisphosphate (R03239, EC 2.7.1.11). Catalysed by 6-phosphofructokinase 2: CSV91_02575.
* Galactitol => Galactitol 1-phosphate. Galactitol + Protein N(pi)-phospho-L-histidine <=> Galactitol 1-phosphate + Protein histidine (R05570, EC 2.7.1.200). Catalysed by galactitol PTS system EIIA component: CSV91_07860; galactitol PTS system EIIB component: CSV91_06565.
* alpha-D-Glucose <=> alpha-D-Glucose 6-phosphate. ATP + alpha-D-Glucose <=> ADP + alpha-D-Glucose 6-phosphate (R01786, EC 2.7.1.2). Catalysed by glucokinase: CSV91_00855, CSV91_06435.
* Lactose => Lactose 6'-phosphate. Protein N(pi)-phospho-L-histidine + Lactose <=> Protein histidine + Lactose 6'-phosphate (R04393, EC 2.7.1.207). Catalysed by lactose PTS system EIIA component: CSV91_06185; lactose PTS system EIICB component: CSV91_06195, CSV91_06210.
* Lactose 6'-phosphate => D-Galactose 6-phosphate. Lactose 6'-phosphate + H2O <=> beta-D-Glucose + D-Galactose 6-phosphate (R03256, EC 3.2.1.85). Catalysed by 6-phospho-beta-galactosidase: lacG (CSV91_06200), lacG (CSV91_06215).
* D-Galactose 6-phosphate <=> D-Tagatose 6-phosphate (R03240, EC 5.3.1.26). Catalysed by galactose-6-phosphate isomerase: CSV91_06170, CSV91_06175.
* Galactan => D-Galactose. Galactan + H2O <=> D-Galactose + Galactan (R01105, EC 3.2.1.23). Catalysed by beta-galactosidase: CSV91_06295.
* Sucrose => D-Glucose + D-Fructose. Sucrose + H2O <=> D-Fructose + D-Glucose (R00801, EC 3.2.1.20). Catalysed by alpha-glucosidase: CSV91_00955.
* D-Glucose 1-phosphate <=> UDP-glucose. UTP + D-Glucose 1-phosphate <=> Diphosphate + UDP-glucose (R00289, EC 2.7.7.9). Catalysed by UTP--glucose-1-phosphate uridylyltransferase: CSV91_05340.
* D-Glucose 1-phosphate <=> alpha-D-Glucose 6-phosphate (R00959, EC 5.4.2.2). Catalysed by phosphoglucomutase: CSV91_07455.
* N-Acetyl-D-galactosamine => N-Acetyl-D-galactosamine 6-phosphate. N-Acetyl-D-galactosamine + Protein N(pi)-phospho-L-histidine <=> N-Acetyl-D-galactosamine 6-phosphate + Protein histidine (R08366, EC 2.7.1.-). Catalysed by N-acetylgalactosamine PTS system EIIA component: CSV91_06270; N-acetylgalactosamine PTS system EIIB component: CSV91_06230.
* D-Galactosamine 6-phosphate => D-Tagatose 6-phosphate. D-Galactosamine 6-phosphate + H2O <=> D-Tagatose 6-phosphate + Ammonia (R08365, EC 3.5.99.-). Catalysed by D-galactosamine 6-phosphate deaminase/isomerase: agaS (CSV91_06260).
* D-Galactosamine => D-Galactosamine 6-phosphate. D-Galactosamine + Protein N(pi)-phospho-L-histidine <=> D-Galactosamine 6-phosphate + Protein histidine (R08367, EC 2.7.1.-). Catalysed by N-acetylgalactosamine PTS system EIIA component: CSV91_06270.

This pathway is Galactose metabolism - Collinsella aerofaciens.
KEGG pathway caer00052
Class: Metabolism > Carbohydrate metabolism

Modules complete in this genome
* Galactose degradation, Leloir pathway, galactose => alpha-D-glucose-1P (M00632)
* UDP-Gal biosynthesis, Gal => UDP-Gal (M00554)
* UDP-Galf biosynthesis, UDP-Glc => UDP-Galf (M01004)
